Pathway: One carbon pool by folate - Boseongicola sp. MH-Pat-all_autometa_1-3
KEGG pathway bosg00670
Organism: Boseongicola sp. MH-Pat-all_autometa_1-3 (Prokaryotes > Bacteria > Alphaproteobacteria > Boseongicola)
Derived from the reference map by orthology, which does not show that the pathway is active here.
Only part of this genome's gene assignments is listed here.
Class: Metabolism > Metabolism of cofactors and vitamins

Reactions:
* 5,10-Methylenetetrahydrofolate <=> 5,10-Methenyltetrahydrofolate. 5,10-Methylenetetrahydrofolate + NADP+ <=> 5,10-Methenyltetrahydrofolate + NADPH (R01220, EC 1.5.1.5). Catalysed by methylenetetrahydrofolate dehydrogenase (NADP+) / methenyltetrahydrofolate cyclohydrolase: folD (GKR98_06540).
* 5,10-Methenyltetrahydrofolate <=> 10-Formyltetrahydrofolate. 5,10-Methenyltetrahydrofolate + H2O <=> 10-Formyltetrahydrofolate + H+ (R01655, EC 3.5.4.9). Catalysed by methylenetetrahydrofolate dehydrogenase (NADP+) / methenyltetrahydrofolate cyclohydrolase: folD.
* Betaine aldehyde => Betaine. Betaine aldehyde + NAD+ + H2O <=> Betaine + NADH + 2 H+ (R02565, EC 1.2.1.8). Catalysed by betaine-aldehyde dehydrogenase: betB (GKR98_02830).
* Betaine aldehyde => Betaine. Betaine aldehyde + NADP+ + H2O <=> Betaine + NADPH + 2 H+ (R02566, EC 1.2.1.8). Catalysed by betaine-aldehyde dehydrogenase: betB.
* Tetrahydrofolate <=> 5,10-Methylenetetrahydrofolate. [Protein]-S8-aminomethyldihydrolipoyllysine + Tetrahydrofolate <=> Dihydrolipoylprotein + 5,10-Methylenetetrahydrofolate + Ammonia (R04125, EC 2.1.2.10). Catalysed by glycine cleavage system T protein (aminomethyltransferase): gcvT (GKR98_10725).
* 5,10-Methenyltetrahydrofolate => Folinic acid. Folinic acid <=> 5,10-Methenyltetrahydrofolate + H2O (R02300, EC 2.1.2.10). Catalysed by glycine cleavage system T protein (aminomethyltransferase): gcvT.
* 10-Formyltetrahydrofolate <=> Tetrahydrofolate. 10-Formyltetrahydrofolate + 1-(5'-Phosphoribosyl)-5-amino-4-imidazolecarboxamide <=> Tetrahydrofolate + 1-(5'-Phosphoribosyl)-5-formamido-4-imidazolecarboxamide (R04560, EC 2.1.2.3). Catalysed by phosphoribosylaminoimidazolecarboxamide formyltransferase / IMP cyclohydrolase: purH (GKR98_07560).

Other genes on the map:
* gcvP (GKR98_10715): glycine cleavage system P protein (glycine dehydrogenase) [K00281; EC 1.4.4.2]
* lpdA (GKR98_04250): dihydrolipoyl dehydrogenase [K00382; EC 1.8.1.4]
* gcvH (GKR98_10720): glycine cleavage system H protein [K02437]

Modules complete in this genome:
* Glycine cleavage system (M00621)
